L-alanine degradation via dehydrogenase pathway in Mycobacterium parascrofulaceum ATCC BAA-614

Class: Amino-acid degradation. Proteins placed by automatic annotation (unreviewed entries).

Sub-pathway: NH(3) and pyruvate from L-alanine
Step 1 of 1: alanine dehydrogenase (EC 1.4.1.1). Genes: ald (HMPREF0591_6303, D5PJF9)
  L-alanine + NAD(+) + H2O = pyruvate + NH4(+) + NADH + H(+) [RHEA:18405]
